Leucodelphinidin biosynthesis

Organism: Glycine max
Source: Plant Reactome R-GMA-1119322; GO: obsolete leucoanthocyanidin biosynthetic process (GO:0051557)

Inferred computationally, by protein orthology, from the curated rice pathway; names of forms and residue numbers follow that pathway's proteins.

Part of: Secondary metabolism

Steps (the source gives no order):

Step 1. eriodictyol+O2+alpha-ketoglutarate->dihydroquercetin+CO2+succinate
eriodictyol + O2 + 2OG => dihydroquercetin + CO2 + SUCCA
Takes place in: cytosol
Catalysed by: Homologues of Flavanone-3-hydroxylase, putative (LOC_Os04g56700.1), flavanone 3-dioxygenase activity (EC 1.14.11.9)
Where:
  2OG = 2-oxoglutarate(2-)
  dihydroquercetin = (+)-taxifolin
  SUCCA = succinate(2-)
  Homologues of Flavanone-3-hydroxylase, putative (LOC_Os04g56700.1) = any of LOC100818312, LOC100799462, LOC100780057, F3H

Step 2. dihydrokaempferol + NADPH + H+ + O2 -> dihydroquercetin + NADP+ + H2O
dihydrokaempferol + NADPH + H+ + O2 => dihydroquercetin + NADP+ + H2O
Takes place in: cytosol
Catalysed by: Homologues of flavonoid-3-hydroxylase (LOC_OS10G16974.1), flavonoid 3'-monooxygenase activity (EC 1.14.14.82)
Where:
  Homologues of flavonoid-3-hydroxylase (LOC_OS10G16974.1) = any of LOC100779588, LOC100778531, LOC100777999, SF3'H1, LOC100807293

Genes (9): F3H, LOC100777999, LOC100778531, LOC100779588, LOC100780057, LOC100799462, LOC100807293, LOC100818312, SF3'H1